Pathway: Thiamine metabolism - Clostridium perfringens ATCC 13124
KEGG pathway cpf00730
Organism: Clostridium perfringens ATCC 13124 (Prokaryotes > Bacteria > Clostridia > Clostridium)
Projected from a reference pathway through KEGG orthologs, so not all of it need apply to this organism.
Class: Metabolism > Metabolism of cofactors and vitamins

Thiamine salvage pathway, HMP/HET => TMP (module M00899, complete in this genome):
(1) 5-(2-Hydroxyethyl)-4-methylthiazole => 4-Methyl-5-(2-phosphooxyethyl)thiazole. ATP + 5-(2-Hydroxyethyl)-4-methylthiazole <=> ADP + 4-Methyl-5-(2-phosphooxyethyl)thiazole (R04448, EC 2.7.1.50). Catalysed by hydroxyethylthiazole kinase: thiM (CPF_1544).
(2) New starting compound: 4-Amino-5-hydroxymethyl-2-methylpyrimidine => 4-Amino-2-methyl-5-(phosphooxymethyl)pyrimidine. ATP + 4-Amino-5-hydroxymethyl-2-methylpyrimidine <=> ADP + 4-Amino-2-methyl-5-(phosphooxymethyl)pyrimidine (R03471, EC 2.7.1.49). Catalysed by hydroxymethylpyrimidine/phosphomethylpyrimidine kinase: thiD (CPF_1545).
(3) 4-Amino-2-methyl-5-(phosphooxymethyl)pyrimidine => 4-Amino-5-hydroxymethyl-2-methylpyrimidine diphosphate. ATP + 4-Amino-2-methyl-5-(phosphooxymethyl)pyrimidine <=> ADP + 4-Amino-5-hydroxymethyl-2-methylpyrimidine diphosphate (R04509, EC 2.7.4.7). Catalysed by hydroxymethylpyrimidine/phosphomethylpyrimidine kinase: thiD.
(4) 4-Amino-5-hydroxymethyl-2-methylpyrimidine diphosphate + 4-Methyl-5-(2-phosphooxyethyl)thiazole => Thiamin monophosphate. 4-Amino-5-hydroxymethyl-2-methylpyrimidine diphosphate + 4-Methyl-5-(2-phosphooxyethyl)thiazole <=> Diphosphate + Thiamin monophosphate (R03223, EC 2.5.1.3). Catalysed by thiamine-phosphate pyrophosphorylase: thiE (CPF_1543), CPF_1852.

Thiamine biosynthesis, prokaryotes, AIR (+ DXP/tyrosine) => TMP/TPP (module M00127, partly present):
(1) Sulfur-carrier protein => Adenylyl-[sulfur-carrier protein]. Sulfur-carrier protein + ATP <=> Adenylyl-[sulfur-carrier protein] + Diphosphate (R07459, EC 2.7.7.73). Catalysed by sulfur carrier protein ThiS adenylyltransferase: thiF (CPF_1855).
(2) Adenylyl-[sulfur-carrier protein] => Thiocarboxy-[sulfur-carrier protein]. [Enzyme]-S-sulfanylcysteine + Adenylyl-[sulfur-carrier protein] + Reduced acceptor <=> AMP + Thiocarboxy-[sulfur-carrier protein] + [Enzyme]-cysteine + Acceptor (R07461, EC 2.8.1.4). Catalysed by tRNA uracil 4-sulfurtransferase: thiI (CPF_1666).
(3) New starting compound: L-Tyrosine => Iminoglycine. L-Tyrosine + S-Adenosyl-L-methionine + Reduced acceptor <=> Iminoglycine + 4-Cresol + 5'-Deoxyadenosine + L-Methionine + Acceptor (R10246, EC 4.1.99.19). Catalysed by 2-iminoacetate synthase: CPF_0106, thiH (CPF_1853).
(4) 1-Deoxy-D-xylulose 5-phosphate + Iminoglycine + Thiocarboxy-[sulfur-carrier protein] => 2-[(2R,5Z)-2-Carboxy-4-methylthiazol-5(2H)-ylidene]ethyl phosphate. 1-Deoxy-D-xylulose 5-phosphate + Iminoglycine + Thiocarboxy-[sulfur-carrier protein] <=> 2-[(2R,5Z)-2-Carboxy-4-methylthiazol-5(2H)-ylidene]ethyl phosphate + Sulfur-carrier protein + 2 H2O (R10247, EC 2.8.1.10). Catalysed by thiazole synthase: thiG (CPF_1854).
(5) 2-[(2R,5Z)-2-Carboxy-4-methylthiazol-5(2H)-ylidene]ethyl phosphate => 2-(2-Carboxy-4-methylthiazol-5-yl)ethyl phosphate. Reaction R09977. No gene is listed for this step.
(6) New starting compound: Aminoimidazole ribotide => 4-Amino-2-methyl-5-(phosphooxymethyl)pyrimidine. Aminoimidazole ribotide + S-Adenosyl-L-methionine <=> 4-Amino-2-methyl-5-(phosphooxymethyl)pyrimidine + 5'-Deoxyadenosine + L-Methionine + Formate + CO (R03472, EC 4.1.99.17). Catalysed by phosphomethylpyrimidine synthase: thiC (CPF_0670).
(7) 4-Amino-2-methyl-5-(phosphooxymethyl)pyrimidine => 4-Amino-5-hydroxymethyl-2-methylpyrimidine diphosphate. Reaction R04509 (thiD), as in step 3 of module M00899.
(8) 4-Amino-5-hydroxymethyl-2-methylpyrimidine diphosphate + 2-(2-Carboxy-4-methylthiazol-5-yl)ethyl phosphate => Thiamin monophosphate. 4-Amino-5-hydroxymethyl-2-methylpyrimidine diphosphate + 2-(2-Carboxy-4-methylthiazol-5-yl)ethyl phosphate <=> Thiamin monophosphate + Diphosphate + CO2 (R10712, EC 2.5.1.3). Catalysed by thiamine-phosphate pyrophosphorylase: thiE, CPF_1852.
(9) Thiamin monophosphate => Thiamin diphosphate. Reaction R00617. No gene is listed for this step.

Further reactions:
- Thiamin monophosphate => Thiamine. Thiamin monophosphate + H2O <=> Thiamine + Orthophosphate (R02135, EC 3.1.3.100). Catalysed by ribosome biogenesis GTPase / thiamine phosphate phosphatase: rsgA (CPF_1990).
- Thiamine => Thiamin diphosphate. ATP + Thiamine <=> AMP + Thiamin diphosphate (R00619, EC 2.7.6.2). Catalysed by thiamine pyrophosphokinase: CPF_1988.
- Thiamin diphosphate => Thiamin monophosphate. Thiamin diphosphate + H2O <=> Thiamin monophosphate + Orthophosphate (R00615, EC 3.6.1.-). Catalysed by ribosome biogenesis GTPase / thiamine phosphate phosphatase: rsgA.
- Thiamin diphosphate => Thiamin triphosphate. Thiamin diphosphate + ADP <=> Thiamin triphosphate + AMP (R11319, EC 2.7.4.3). Catalysed by adenylate kinase: adk (CPF_2693).
- Thiamine => 4-Amino-5-hydroxymethyl-2-methylpyrimidine + 5-(2-Hydroxyethyl)-4-methylthiazole. Thiamine + H2O <=> 4-Amino-5-hydroxymethyl-2-methylpyrimidine + 5-(2-Hydroxyethyl)-4-methylthiazole + H+ (R02133, EC 3.5.99.2). Catalysed by thiaminase (transcriptional activator TenA): tenA (CPF_2870).
- 4-Amino-5-aminomethyl-2-methylpyrimidine => 4-Amino-5-hydroxymethyl-2-methylpyrimidine. 4-Amino-5-aminomethyl-2-methylpyrimidine + H2O <=> 4-Amino-5-hydroxymethyl-2-methylpyrimidine + Ammonia (R09993, EC 3.5.99.2). Catalysed by thiaminase (transcriptional activator TenA): tenA.
- D-Glyceraldehyde 3-phosphate + Pyruvate => 1-Deoxy-D-xylulose 5-phosphate. Pyruvate + D-Glyceraldehyde 3-phosphate <=> 1-Deoxy-D-xylulose 5-phosphate + CO2 (R05636, EC 2.2.1.7). Catalysed by 1-deoxy-D-xylulose-5-phosphate synthase: dxs (CPF_2073).
- [Enzyme]-cysteine + L-Cysteine => [Enzyme]-S-sulfanylcysteine. [Enzyme]-cysteine + L-Cysteine <=> [Enzyme]-S-sulfanylcysteine + L-Alanine (R07460, EC 2.8.1.7). Catalysed by cysteine desulfurase: CPF_1667, iscS (CPF_2039).

Modules complete in this genome:
- Thiamine salvage pathway, HMP/HET => TMP (M00899)
